MapMan bin: Protein biosynthesis > organelle machinery > plastidial ribosome > large ribosomal subunit proteome > component psRPL27
Species: Aquilegia oxysepala
Database: MapMan bin assignment (PLAZA 5.0)
Identifier: 17.7.2.1.23
Parent bin: Protein biosynthesis > organelle machinery > plastidial ribosome > large ribosomal subunit proteome

Genes assigned to this bin (1):
- Aqoxy3G01560
